One subsystem of EMBL GEMs Anoxybacillus amylolyticus DSM 15939, a genome-scale metabolic model of Anoxybacillus amylolyticus DSM 15939: 8 reactions and 8 genes.
The model file names no subsystems; reactions are grouped by the subsystem or pathway that their identifiers have in BiGG, VMH, KEGG or MetaCyc, so a group may be only a fragment of its pathway.

- 7,8-Dihydrofolate + Nicotinamide adenine dinucleotide phosphate ⇌ Nicotinamide adenine dinucleotide phosphate - reduced + Folate in the cytosol. Dihydrofolate reductase, encoded by WP_084256289.1.
- Glycolaldehyde + H2O + Nicotinamide adenine dinucleotide → Glycolate + 2 H+ + Nicotinamide adenine dinucleotide - reduced in the cytosol. Glycolaldehyde dehydrogenase (EC 1.2.1.21), encoded by WP_066322950.1 or WP_066324404.1.
- ATP + 2 Amino 4 hydroxy 6 hydroxymethyl 7 8 dihydropteridine → AMP + H+ + 2 Amino 4 hydroxy 6 hydroxymethyl 7 8 dihydropteridine diphosphate in the cytosol. 2-amino-4-hydroxy-6-hydroxymethyldihydropteridine diphosphokinase, encoded by WP_066322135.1.
- 4-Aminobenzoate + 2 Amino 4 hydroxy 6 hydroxymethyl 7 8 dihydropteridine diphosphate → Dihydropteroate + Diphosphate in the cytosol. Dihydropteroate synthase (EC 2.5.1.15), encoded by WP_066322143.1.
- 5,10-Methylenetetrahydrofolate + Nicotinamide adenine dinucleotide phosphate ⇌ 5,10-Methenyltetrahydrofolate + Nicotinamide adenine dinucleotide phosphate - reduced in the cytosol. Methylenetetrahydrofolate dehydrogenase (NADP) (EC 1.5.1.5), encoded by WP_066326142.1.
- H2O + 5,10-Methenyltetrahydrofolate ⇌ 10-Formyltetrahydrofolate + H+ in the cytosol. Methenyltetrahydrofolate cyclohydrolase (EC 3.5.4.9), encoded by WP_066326142.1.
- 10-Formyltetrahydrofolate + H2O → Formate + H+ + 5,6,7,8-Tetrahydrofolate in the cytosol. Formyltetrahydrofolate deformylase (EC 3.5.1.10), encoded by WP_066324990.1.
- 2 H+ + 5,10-Methylenetetrahydrofolate + Nicotinamide adenine dinucleotide phosphate - reduced → 5-Methyltetrahydrofolate + Nicotinamide adenine dinucleotide phosphate in the cytosol. 5 10 methylenetetrahydrofolatereductase  NADPH (EC 1.5.1.20), encoded by WP_066323229.1.

Subsystem: Folate Metabolism